Fatty acid biosynthesis in Achromobacter insolitus

Class: Lipid metabolism. Proteins placed by automatic annotation (unreviewed entries).

Member: enoyl-[acyl-carrier-protein] reductase (NADH) (EC 1.3.1.9). Genes: fabI_1 (LMG6000_01724, A0A6S7EYS1), fabI_2 (LMG6000_04529, A0A6S7FBK6)
  a 2,3-saturated acyl-[ACP] + NAD(+) = a (2E)-enoyl-[ACP] + NADH + H(+) [RHEA:10240]
Member: enoyl-[acyl-carrier-protein] reductase (NADH) (EC 1.3.1.9); trans-2-enoyl-CoA reductase (NAD(+)) (EC 1.3.1.44). Genes: fabV (LMG6000_00763, A0A6S7F4I2)
  a 2,3-saturated acyl-[ACP] + NAD(+) = a (2E)-enoyl-[ACP] + NADH + H(+) [RHEA:10240]
  a 2,3-saturated acyl-CoA + NAD(+) = a (2E)-enoyl-CoA + NADH + H(+) [RHEA:18177]
Member: beta-ketoacyl-[acyl-carrier-protein] synthase III (EC 2.3.1.180). Genes: fabH (LMG6000_04005, A0A6S7FA62)
  malonyl-[ACP] + acetyl-CoA + H(+) = 3-oxobutanoyl-[ACP] + CO2 + CoA [RHEA:12080]
Member: 3-oxoacyl-[acyl-carrier-protein] reductase (EC 1.1.1.100). Genes: fabG_8 (LMG6000_04007, A0A6S7F4E0)
  a (3R)-hydroxyacyl-[ACP] + NADP(+) = a 3-oxoacyl-[ACP] + NADPH + H(+) [RHEA:17397]
Member: beta-ketoacyl-[acyl-carrier-protein] synthase I (EC 2.3.1.41); beta-ketoacyl-[acyl-carrier-protein] synthase II (EC 2.3.1.179). Genes: fabF (LMG6000_04009, A0A6S7F8M9)
  a fatty acyl-[ACP] + malonyl-[ACP] + H(+) = a 3-oxoacyl-[ACP] + holo-[ACP] + CO2 [RHEA:22836]
  (9Z)-hexadecenoyl-[ACP] + malonyl-[ACP] + H(+) = 3-oxo-(11Z)-octadecenoyl-[ACP] + holo-[ACP] + CO2 [RHEA:55040]
Other members. Genes: acpP (LMG6000_04008, A0A6S7FD44), accB (LMG6000_04597, A0A6S7FGF7)
